Organism: Acinetobacter nectaris CIP 110549. Proteins placed by automatic annotation (unreviewed entries).

Sub-pathway: precorrin-2 from uroporphyrinogen III
Step 1 of 1: uroporphyrinogen-III C-methyltransferase (EC 2.1.1.107); precorrin-2 dehydrogenase (EC 1.3.1.76); sirohydrochlorin ferrochelatase (EC 4.99.1.4). Genes: cysG (P256_00949, V2TR24)
  uroporphyrinogen III + 2 S-adenosyl-L-methionine = precorrin-2 + 2 S-adenosyl-L-homocysteine + H(+) [RHEA:32459]
  precorrin-2 + NAD(+) = sirohydrochlorin + NADH + 2 H(+) [RHEA:15613]
  siroheme + 2 H(+) = sirohydrochlorin + Fe(2+) [RHEA:24360]

Pathway: adenosylcobalamin biosynthesis (cofactor biosynthesis) in Acinetobacter nectaris CIP 110549.
